Organism: Triticum aestivum
Source: MapMan bin assignment (PLAZA 5.0)

Genes assigned to this bin (2):
- LOC123076733 (protein decapping 5)
- LOC123059763 (protein decapping 5)

MapMan bin: RNA processing > RNA surveillance > mRNA deadenylation-dependent decay > mRNA decapping complex > regulatory component DCP5
Identifier: 16.4.2.2.3
Parent bin: RNA processing > RNA surveillance > mRNA deadenylation-dependent decay > mRNA decapping complex
